Amino acid metabolism > biosynthesis > shikimate family > tryptophan > anthranilate phosphoribosyltransferase
Lolium perenne, MapMan bin assignment (PLAZA 5.0)

Identifier: 4.1.5.3.2
Parent bin: Amino acid metabolism > biosynthesis > shikimate family > tryptophan

Genes assigned to this bin (1):
- V3.Lp_chr4_0G27500
